Pathway: Cobalamin transport and metabolism - Ornithodoros turicata (relapsing fever tick)
KEGG pathway oti04980
Organism: Ornithodoros turicata (relapsing fever tick) (Eukaryotes > Animals > other Arthropods > Chelicerates)
The steps and any description are KEGG's general ones. This genome's genes are matched to them by orthology.
Only part of this genome's gene assignments is listed here.
Class: Organismal Systems > Digestive system

[Interactions and regulation (reference wiring, genes placed by orthology)]
* Cobamide coenzyme activates 135387816 [MUT].

[Genes]
* 135387816: methylmalonyl-CoA mutase [K01847; EC 5.4.99.2]
